Nucleotide salvage pathway in Bifidobacterium longum ERR2230158
Subsystem of AGORA2 Bifidobacterium longum ERR2230158, a genome-scale metabolic model of Bifidobacterium longum ERR2230158, version 2.01. It holds 4 reactions and 3 genes.

1. Adenine Phosphoribosyltransferase, EC 2.4.2.7, 2.4.2.8
   Adenine + 5-Phospho-alpha-D-ribose 1-diphosphate → AMP + Diphosphate  (cytosol)
   Genes: ERR2230158.contigs.RAST.CDS.918

2. Guanine Phosphoribosyltransferase, EC 2.4.2.22, 2.4.2.7, 2.4.2.8
   Guanine + 5-Phospho-alpha-D-ribose 1-diphosphate → GMP + Diphosphate  (cytosol)
   Genes: ERR2230158.contigs.RAST.CDS.1969

3. Hypoxanthine Phosphoribosyltransferase (Hypoxanthine), EC 2.4.2.8
   Hypoxanthine + 5-Phospho-alpha-D-ribose 1-diphosphate → IMP + Diphosphate  (cytosol)
   Genes: ERR2230158.contigs.RAST.CDS.1969

4. uracil phosphoribosyltransferase, EC 2.4.2.9
   5-Phospho-alpha-D-ribose 1-diphosphate + uracil → Diphosphate + UMP  (cytosol)
   Genes: ERR2230158.contigs.RAST.CDS.467 and unknown gene

Genes: ERR2230158.contigs.RAST.CDS.918, ERR2230158.contigs.RAST.CDS.1969, ERR2230158.contigs.RAST.CDS.467